Malonyl-CoA biosynthesis in Rhizobium rosettiformans

Class: Lipid metabolism. Proteins placed by automatic annotation (unreviewed entries).

Sub-pathway: malonyl-CoA from acetyl-CoA
Step 1 of 1: biotin carboxylase (EC 6.3.4.14). Genes: HNR26_003770 (A0A7W8HSW2)
  N(6)-biotinyl-L-lysyl-[protein] + hydrogencarbonate + ATP = N(6)-carboxybiotinyl-L-lysyl-[protein] + ADP + phosphate + H(+) [RHEA:13501]
Step 1 of 1: acetyl-CoA carboxytransferase (EC 2.1.3.15). Genes: accA (HNR26_001816, A0A7W8HR39), accD (HNR26_001491, A0A7W8MBW4)
  N(6)-carboxybiotinyl-L-lysyl-[protein] + acetyl-CoA = N(6)-biotinyl-L-lysyl-[protein] + malonyl-CoA [RHEA:54728]
